Fatty acid beta-oxidation in Chryseobacterium defluvii

Class: Lipid metabolism. Proteins placed by automatic annotation (unreviewed entries).

Member: 3-hydroxyacyl-CoA dehydrogenase (EC 1.1.1.35). Genes: BCF58_2211 (A0A495SEV3), HNP38_000693 (A0A840K7C7)
  a (3S)-3-hydroxyacyl-CoA + NAD(+) = a 3-oxoacyl-CoA + NADH + H(+) [RHEA:22432]
